Organism: Citrus clementina
Source: MapMan bin assignment (PLAZA 5.0)

Genes assigned to this bin (1):
- LOC18052045 (exosome complex component RRP42)

MapMan bin: RNA processing > RNA surveillance > exosome complex > EXO9 core complex > component RRP42
Identifier: 16.4.1.1.3
Parent bin: RNA processing > RNA surveillance > exosome complex > EXO9 core complex
